L-methionine biosynthesis via salvage pathway in Roseimaritima multifibrata

Class: Amino-acid biosynthesis. Proteins placed by automatic annotation (unreviewed entries).

Sub-pathway: L-methionine from S-methyl-5-thio-alpha-D-ribose 1-phosphate
Step 1 of 6: S-methyl-5-thioribose-1-phosphate isomerase (EC 5.3.1.23). Genes: mtnA (FF011L_36050, A0A517MIW4)
  5-(methylsulfanyl)-alpha-D-ribose 1-phosphate = 5-(methylsulfanyl)-D-ribulose 1-phosphate [RHEA:19989]
